A KEGG organism pathway
Organism: Thalassospira lucentensis (Prokaryotes > Bacteria > Alphaproteobacteria > Thalassospira)
The steps and any description are KEGG's general ones. This genome's genes are matched to them by orthology.

Reactions:
(2R)-3-Sulfolactate <=> 3-Sulfopyruvate. (2R)-3-Sulfolactate + NAD+ <=> 3-Sulfopyruvate + NADH + H+ (R07136, EC 1.1.1.37). Catalysed by malate dehydrogenase: mdh (R1T41_09705).
Links (2R)-3-Sulfolactate and 3-Sulfopyruvate. (2R)-3-Sulfolactate + NADP+ <=> 3-Sulfopyruvate + NADPH + H+ (R07137, EC 1.1.1.338). Catalysed by (2R)-3-sulfolactate dehydrogenase (NADP+): R1T41_09430.

Name of this pathway: Sulfoquinovose metabolism - Thalassospira lucentensis
KEGG pathway tlu00566
